Folate transport and metabolism - Kitasatospora sp. MMS16-BH015
KEGG pathway kit04981
Organism: Kitasatospora sp. MMS16-BH015 (Prokaryotes > Bacteria > Actinomycetota > Kitasatospora)
Projected from a reference pathway through KEGG orthologs, so not all of it need apply to this organism.
Only part of this genome's gene assignments is listed here.
Class: Organismal Systems > Digestive system

## Genes
CFP65_6767: homocysteine methyltransferase [K00547; EC 2.1.1.10]
CFP65_1329: methionine synthase [K00548; EC 2.1.1.13]
CFP65_4190: methionine synthase [K00548; EC 2.1.1.13]
CFP65_6020: methionine synthase [K00548; EC 2.1.1.13]
CFP65_4966: serine hydroxymethyltransferase [K00600; EC 2.1.2.1]
CFP65_5043: Serine hydroxymethyltransferase [K00600; EC 2.1.2.1]
CFP65_4536: 5-formyltetrahydrofolate cyclo-ligase [K01934; EC 6.3.3.2]
